MapMan bin: Amino acid metabolism > biosynthesis > aspartate family > aspartate-derived amino acids > isoleucine > acetolactate synthase complex > regulatory subunit
Species: Saccharum spontaneum
Database: MapMan bin assignment (PLAZA 5.0)
Identifier: 4.1.2.2.8.3.2
Parent bin: Amino acid metabolism > biosynthesis > aspartate family > aspartate-derived amino acids > isoleucine > acetolactate synthase complex

Genes assigned to this bin (6):
- Sspon.05G0017090-1A
- Sspon.05G0017090-2B
- Sspon.04G0008600-1A
- Sspon.05G0017090-3C
- Sspon.04G0008600-2B
- Sspon.04G0008600-3C
